A KEGG organism pathway
Organism: Levilactobacillus koreensis (Prokaryotes > Bacteria > Bacilli > Levilactobacillus)
Genes are placed on KEGG's reference pathway by orthology. The organism may not use every step.

Reactions
- trans-3-Chloro-2-propene-1-ol => trans-3-Chloroallyl aldehyde. trans-3-Chloro-2-propene-1-ol + NAD+ <=> trans-3-Chloroallyl aldehyde + NADH + H+ (R05233, EC 1.1.1.1). Catalysed by acetaldehyde dehydrogenase / alcohol dehydrogenase: ABN16_06330; alcohol dehydrogenase, propanol-preferring: ABN16_00005.
- cis-3-Chloro-2-propene-1-ol => cis-3-Chloroallyl aldehyde. cis-3-Chloro-2-propene-1-ol + NAD+ <=> cis-3-Chloroallyl aldehyde + NADH + H+ (R05234, EC 1.1.1.1). Catalysed by acetaldehyde dehydrogenase / alcohol dehydrogenase: ABN16_06330; alcohol dehydrogenase, propanol-preferring: ABN16_00005.

The pathway described above: Chloroalkane and chloroalkene degradation - Levilactobacillus koreensis
KEGG pathway lko00625
Class: Metabolism > Xenobiotics biodegradation and metabolism
